S-adenosyl-L-methionine cycle

Organism: Beta vulgaris
Source: Plant Reactome R-BVU-1119501; GO: L-methionine cycle (GO:0033353)

Inferred computationally, by protein orthology, from the curated rice pathway; names of forms and residue numbers follow that pathway's proteins.

Parent pathway: Amino acid metabolism

Steps in order:

1. Adenosylhomocysteinase
AdoHcy + H2O → LHCYS + Ade-Rib
Takes place in: cytosol
Catalyst: LOC104889777, adenosylhomocysteinase activity (EC 3.13.2.1)
Where:
  AdoHcy = S-adenosyl-L-homocysteine zwitterion
  LHCYS = L-homocysteine
  Ade-Rib = adenosine
Next: step 2

2. 5-methyltetrahydropteroyltriglutamate--homocysteine S-methyltransferase
LHCYS + 5-methyltetrahydropteroyltri-L-glutamate → L-Met + tetrahydropteroyltri-L-glutamate
Takes place in: cytosol
Catalyst: Homologues of 5-methyltetrahydropteroyltriglutamate--homocysteine methyltransferase (LOC_OS12G42876.1), 5-methyltetrahydropteroyltriglutamate-homocysteine S-methyltransferase activity (EC 2.1.1.14)
Where:
  5-methyltetrahydropteroyltri-L-glutamate = 5-methyltetrahydropteroyltri-L-glutamic acid
  L-Met = L-methionine zwitterion
  tetrahydropteroyltri-L-glutamate = tetrahydropteroyltri-L-glutamic acid
  Homologues of 5-methyltetrahydropteroyltriglutamate--homocysteine methyltransferase (LOC_OS12G42876.1) = any of LOC104899904, LOC104893405
Follows, from another pathway: cystathionine beta-lyase (in Methionine biosynthesis II)
Next: step 3

3. Methionine adenosyltransferase
L-Met + ATP + H2O → AdoMet + Pi + PPi
Takes place in: cytosol
Catalyst: LOC104894834, methionine adenosyltransferase activity (EC 2.5.1.6)
Where:
  AdoMet = S-adenosyl-L-methionine zwitterion
Leads on, in another pathway, to: 1-aminocyclopropane-1-carboxylate synthase (in Methionine salvage pathway)

Genes (4): LOC104889777, LOC104893405, LOC104894834, LOC104899904